Organism: Bernardetia litoralis DSM 6794. Proteins placed by automatic annotation (unreviewed entries).

Member: 3-hydroxyacyl-CoA dehydrogenase (EC 1.1.1.35). Genes: Fleli_3467 (I4APA2)
  a (3S)-3-hydroxyacyl-CoA + NAD(+) = a 3-oxoacyl-CoA + NADH + H(+) [RHEA:22432]

Pathway: fatty acid beta-oxidation (lipid metabolism) in Bernardetia litoralis DSM 6794.
